XMP biosynthesis via de novo pathway in Papilio xuthus

Class: Purine metabolism. Proteins placed by automatic annotation (unreviewed entries).

Sub-pathway: XMP from IMP
Step 1 of 1: IMP dehydrogenase (EC 1.1.1.205). Genes: RR46_00233 (A0A0N0PEW2), RR46_05260 (A0A194Q7M2)
  IMP + NAD(+) + H2O = XMP + NADH + H(+) [RHEA:11708]
